Organism: Frondihabitans australicus. Proteins placed by automatic annotation (unreviewed entries).

Member: ribonucleoside-diphosphate reductase (EC 1.17.4.1). Genes: C8E83_2250 (A0A495IGG9), C8E83_2249 (A0A495IGI8)
  a 2'-deoxyribonucleoside 5'-diphosphate + [thioredoxin]-disulfide + H2O = a ribonucleoside 5'-diphosphate + [thioredoxin]-dithiol [RHEA:23252]

Pathway: DNA replication (genetic information processing) in Frondihabitans australicus.
